Chorismate biosynthesis in Massilia eurypsychrophila

Class: Metabolic intermediate biosynthesis. Proteins placed by automatic annotation (unreviewed entries).

Sub-pathway: chorismate from D-erythrose 4-phosphate and phosphoenolpyruvate
Step 1 of 7: 3-deoxy-7-phosphoheptulonate synthase (EC 2.5.1.54). Genes: CR105_08300 (A0A2G8TGW5), CR105_02820 (A0A2G8TKF2)
  D-erythrose 4-phosphate + phosphoenolpyruvate + H2O = 7-phospho-2-dehydro-3-deoxy-D-arabino-heptonate + phosphate [RHEA:14717]
Step 2 of 7: 3-dehydroquinate synthase (EC 4.2.3.4); shikimate kinase (EC 2.7.1.71). Genes: aroK (CR105_15455, A0A2G8TDS5)
  7-phospho-2-dehydro-3-deoxy-D-arabino-heptonate = 3-dehydroquinate + phosphate [RHEA:21968]
  shikimate + ATP = 3-phosphoshikimate + ADP + H(+) [RHEA:13121]
Step 3 of 7: 3-dehydroquinate dehydratase (EC 4.2.1.10). Genes: aroD (CR105_13745, A0A2G8TEQ7), aroQ (CR105_03550, A0A2G8TJH1)
  3-dehydroquinate = 3-dehydroshikimate + H2O [RHEA:21096]
Step 4 of 7: shikimate dehydrogenase (NADP(+)) (EC 1.1.1.25). Genes: aroE (CR105_03510, A0A2G8TJD7)
  shikimate + NADP(+) = 3-dehydroshikimate + NADPH + H(+) [RHEA:17737]
Step 5 of 7: shikimate kinase (EC 2.7.1.71). Genes: aroK (CR105_18505, A0A2G8TBS9)
  shikimate + ATP = 3-phosphoshikimate + ADP + H(+) [RHEA:13121]
Step 6 of 7: 3-phosphoshikimate 1-carboxyvinyltransferase (EC 2.5.1.19). Genes: aroA (CR105_25865, A0A2G8T840)
  3-phosphoshikimate + phosphoenolpyruvate = 5-O-(1-carboxyvinyl)-3-phosphoshikimate + phosphate [RHEA:21256]
Step 7 of 7: chorismate synthase (EC 4.2.3.5). Genes: aroC (CR105_10465, A0A2G8TFS2)
  5-O-(1-carboxyvinyl)-3-phosphoshikimate = chorismate + phosphate [RHEA:21020]
